Ergosterol biosynthesis in Lachancea mirantina

Class: Steroid metabolism. Proteins placed by automatic annotation (unreviewed entries).

Sub-pathway: ergosterol from zymosterol
Step 1 of 5: sterol 24-C-methyltransferase (EC 2.1.1.41). Genes: LAMI_0D11584G (A0A1G4JF73)
  zymosterol + S-adenosyl-L-methionine = fecosterol + S-adenosyl-L-homocysteine + H(+) [RHEA:21128]

Not placed at a step:
Other members. Genes: LAMI_0C01882G (A0A1G4J110)
